CXCL2
Organism: Bos taurus

Receptors in cell-cell communication lists:
- ACKR1 (Atypical chemokine receptor 1): listed by ConnectomeDB2025; inferred from the human pair; PMID 12734373, 13679391, 7592830, 30446388
- CXCR1: listed by ConnectomeDB2025; inferred from the human pair; PMID 1379593, 8137938, 9373270, 23904157, 9260277
- CXCR2 (C-X-C chemokine receptor type 2): listed by ConnectomeDB2025; inferred from the human pair; PMID 10188995, 1379593, 8137938, 8550564, 8702798, 8940121, 23904157, 9260277